Pathway: Phenylalanine, tyrosine and tryptophan biosynthesis - Streptococcus macedonicus
KEGG pathway smn00400
Organism: Streptococcus macedonicus (Prokaryotes > Bacteria > Bacilli > Streptococcus)
Derived from the reference map by orthology, which does not show that the pathway is active here.
Class: Metabolism > Amino acid metabolism

Tryptophan biosynthesis, chorismate => tryptophan (module M00023, complete in this genome)
1) Chorismate => Anthranilate. Chorismate + Ammonia <=> Anthranilate + Pyruvate + H2O (R00985, EC 4.1.3.27). Catalysed by anthranilate synthase component I: trpE (SMA_0535); anthranilate synthase component II: trpG (SMA_0536). Alternatively: Chorismate + L-Glutamine <=> Anthranilate + Pyruvate + L-Glutamate (R00986, EC 4.1.3.27). Catalysed by anthranilate synthase component I: trpE; anthranilate synthase component II: trpG.
2) Anthranilate <=> N-(5-Phospho-D-ribosyl)anthranilate. N-(5-Phospho-D-ribosyl)anthranilate + Diphosphate <=> Anthranilate + 5-Phospho-alpha-D-ribose 1-diphosphate (R01073, EC 2.4.2.18). Catalysed by anthranilate phosphoribosyltransferase: trpD (SMA_0537).
3) N-(5-Phospho-D-ribosyl)anthranilate <=> 1-(2-Carboxyphenylamino)-1-deoxy-D-ribulose 5-phosphate (R03509, EC 5.3.1.24). Catalysed by phosphoribosylanthranilate isomerase: trpF (SMA_0539).
4) 1-(2-Carboxyphenylamino)-1-deoxy-D-ribulose 5-phosphate <=> Indoleglycerol phosphate. 1-(2-Carboxyphenylamino)-1-deoxy-D-ribulose 5-phosphate <=> Indoleglycerol phosphate + CO2 + H2O (R03508, EC 4.1.1.48). Catalysed by indole-3-glycerol phosphate synthase: trpC (SMA_0538).
5) Indoleglycerol phosphate <=> L-Tryptophan. L-Serine + Indoleglycerol phosphate <=> L-Tryptophan + D-Glyceraldehyde 3-phosphate + H2O (R02722, EC 4.2.1.20). Catalysed by tryptophan synthase alpha chain: trpA (SMA_0541); tryptophan synthase beta chain: trpB (SMA_0540).

Shikimate pathway, phosphoenolpyruvate + erythrose-4P => chorismate (module M00022, partly present)
1) Phosphoenolpyruvate + D-Erythrose 4-phosphate => 2-Dehydro-3-deoxy-D-arabino-heptonate 7-phosphate. Phosphoenolpyruvate + D-Erythrose 4-phosphate + H2O <=> 2-Dehydro-3-deoxy-D-arabino-heptonate 7-phosphate + Orthophosphate (R01826, EC 2.5.1.54). Catalysed by 3-deoxy-7-phosphoheptulonate synthase: SMA_1800, SMA_1801.
2) 2-Dehydro-3-deoxy-D-arabino-heptonate 7-phosphate => 3-Dehydroquinate. 2-Dehydro-3-deoxy-D-arabino-heptonate 7-phosphate <=> 3-Dehydroquinate + Orthophosphate (R03083, EC 4.2.3.4). Catalysed by 3-dehydroquinate synthase: aroB (SMA_1281).
3) 3-Dehydroquinate <=> 3-Dehydroshikimate. 3-Dehydroquinate <=> 3-Dehydroshikimate + H2O (R03084, EC 4.2.1.10). Catalysed by 3-dehydroquinate dehydratase I: aroD (SMA_1283).
4) 3-Dehydroshikimate <=> Shikimate. Reaction R02413. No gene is listed for this step.
5) Shikimate => Shikimate 3-phosphate. ATP + Shikimate <=> ADP + Shikimate 3-phosphate (R02412, EC 2.7.1.71). Catalysed by shikimate kinase: aroK (SMA_1438).
6) Shikimate 3-phosphate <=> 5-O-(1-Carboxyvinyl)-3-phosphoshikimate. Phosphoenolpyruvate + Shikimate 3-phosphate <=> Orthophosphate + 5-O-(1-Carboxyvinyl)-3-phosphoshikimate (R03460, EC 2.5.1.19). Catalysed by 3-phosphoshikimate 1-carboxyvinyltransferase: SMA_1439.
7) 5-O-(1-Carboxyvinyl)-3-phosphoshikimate => Chorismate. 5-O-(1-Carboxyvinyl)-3-phosphoshikimate <=> Chorismate + Orthophosphate (R01714, EC 4.2.3.5). Catalysed by chorismate synthase: aroC (SMA_1280).

Phenylalanine biosynthesis, chorismate => phenylpyruvate => phenylalanine (module M00024, partly present)
1) Chorismate <=> Prephenate (R01715, EC 5.4.99.5). Catalysed by chorismate mutase: SMA_1485.
2) Prephenate => Phenylpyruvate. Prephenate <=> Phenylpyruvate + H2O + CO2 (R01373, EC 4.2.1.51). Catalysed by prephenate dehydratase: SMA_1437.
3) Phenylpyruvate <=> L-Phenylalanine. L-Phenylalanine + 2-Oxoglutarate <=> Phenylpyruvate + L-Glutamate (R00694, EC 2.6.1.1, 2.6.1.9). Catalysed by aspartate aminotransferase: aspC (SMA_0157); histidinol-phosphate aminotransferase: hisC (SMA_1476).

Tyrosine biosynthesis, chorismate => HPP => tyrosine (module M00025, partly present)
1) Chorismate <=> Prephenate. Reaction R01715 (SMA_1485), as in step 1 of module M00024.
2) Prephenate <=> 3-(4-Hydroxyphenyl)pyruvate. Prephenate + NAD+ <=> 3-(4-Hydroxyphenyl)pyruvate + CO2 + NADH + H+ (R01728, EC 1.3.1.12). Catalysed by prephenate dehydrogenase: tyrA (SMA_1279).
3) 3-(4-Hydroxyphenyl)pyruvate <=> L-Tyrosine. L-Tyrosine + 2-Oxoglutarate <=> 3-(4-Hydroxyphenyl)pyruvate + L-Glutamate (R00734, EC 2.6.1.1, 2.6.1.9). Catalysed by aspartate aminotransferase: aspC; histidinol-phosphate aminotransferase: hisC.

Further reactions
* L-Arogenate => L-Phenylalanine. L-Arogenate <=> L-Phenylalanine + H2O + CO2 (R00691, EC 4.2.1.51). Catalysed by prephenate dehydratase: SMA_1437.
* Indoleglycerol phosphate <=> Indole. Indoleglycerol phosphate <=> Indole + D-Glyceraldehyde 3-phosphate (R02340, EC 4.2.1.20). Catalysed by tryptophan synthase alpha chain: trpA; tryptophan synthase beta chain: trpB.
* Indole => L-Tryptophan. L-Serine + Indole <=> L-Tryptophan + H2O (R00674, EC 4.2.1.20). Catalysed by tryptophan synthase alpha chain: trpA; tryptophan synthase beta chain: trpB.

Modules complete in this genome
* Tryptophan biosynthesis, chorismate => tryptophan (M00023)
